Organism: Rattus rattus
Source: Rat Genome Database Pathway Ontology annotations
Evidence codes: ISO sequence orthology

Genes annotated directly (33):
- Adcy1 (adenylate cyclase 1): ISO PMID:18948702
- Adcy2 (adenylate cyclase 2): ISO PMID:18948702
- Adcy3 (adenylate cyclase 3): ISO PMID:18948702
- Adcy4 (adenylate cyclase 4): ISO PMID:18948702
- Adcy5 (adenylate cyclase 5): ISO PMID:17010343; ISO PMID:18948702
- Adcy6 (adenylate cyclase 6): ISO PMID:15579502; ISO PMID:18948702
- Adcy8 (adenylate cyclase 8): ISO PMID:18948702
- Adcy9 (adenylate cyclase 9): ISO PMID:18948702
- Adrb1 (adrenoceptor beta 1): ISO PMID:10577992
- Adrb2 (adrenoceptor beta 2): ISO PMID:10577992
- Adrb3 (adrenoceptor beta 3): ISO PMID:8011597
- Avpr1b (arginine vasopressin receptor 1B): ISO PMID:19047484
- Avpr2 (arginine vasopressin receptor 2): ISO PMID:14624682
- Crhr2 (corticotropin releasing hormone receptor 2): ISO PMID:16484629
- Drd1 (dopamine receptor D1): ISO PMID:21303898
- Drd5 (dopamine receptor D5): ISO PMID:21303898
- Gcgr (glucagon receptor): ISO PMID:17010343
- Gnal (G protein subunit alpha L): ISO PMID:24144882
- Gnas (GNAS complex locus): ISO PMID:14624682; ISO PMID:15297467
- Gper1 (G protein-coupled estrogen receptor 1): ISO PMID:19767412
- Lhcgr (luteinizing hormone/choriogonadotropin receptor): ISO PMID:8440169
- Mc1r (melanocortin 1 receptor): ISO PMID:20852827
- Mc2r (melanocortin 2 receptor): ISO PMID:20852827
- Mc3r (melanocortin 3 receptor): ISO PMID:20852827
- Mc4r (melanocortin 4 receptor): ISO PMID:20852827
- Mc5r (melanocortin 5 receptor): ISO PMID:20852827
- Pth1r (parathyroid hormone 1 receptor): ISO PMID:19395963
- Rgs2 (regulator of G protein signaling 2): ISO PMID:21303898
- Rgs4 (regulator of G protein signaling 4): ISO PMID:21303898
- Rgs7 (regulator of G protein signaling 7): ISO PMID:21303898
- Rgs7bp (regulator of G protein signaling 7 binding protein): ISO PMID:21303898
- Rgs9 (regulator of G protein signaling 9): ISO PMID:21303898
- Snx13 (sorting nexin 13): ISO PMID:17173929

Pathway: G protein mediated signaling pathway via Galphas family
Based on sequence similarity, the Galpha genes have been grouped into four classes. Exchange of GDP to GTP promoted through binding to receptors dissociates the heterotrimeric Galpa/beta/gamma complex. GTP-bound Galpha can then interact with downstream effectors. Lipid modification of Galpha regulates membrane localization and interactions with specific effectors.
Identifier: PW:0000227
Parent terms: is a heterotrimeric G protein mediated signaling pathway
